Organism: Didymodactylos carnosus. Proteins placed by automatic annotation (unreviewed entries).

Sub-pathway: protoheme from protoporphyrin-IX
Step 1 of 1: protoporphyrin ferrochelatase (EC 4.98.1.1). Genes: GPM918_LOCUS7173 (A0A813XYX7)
  heme b + 2 H(+) = protoporphyrin IX + Fe(2+) [RHEA:22584]

Pathway: protoheme biosynthesis (porphyrin-containing compound metabolism) in Didymodactylos carnosus.
